Organism: Lolium perenne
Source: MapMan bin assignment (PLAZA 5.0)

Genes assigned to this bin (3):
- V3.Lp_chr7_0.1G416
- V3.Lp_chr6_0G18662
- V3.Lp_chr2_0G18396

MapMan bin: Cell cycle organisation > organelle division > mitochondrion and peroxisome division > peroxisomal fission factor (PEX11)
Identifier: 13.6.2.5
Parent bin: Cell cycle organisation > organelle division > mitochondrion and peroxisome division
